Phospholipid biosynthesis in Staphylococcus haemolyticus JCSC1435

Genome GCF_000009865.1 (Bacilli); 5 of 8 orthologous groups present.

- PlsC, 1-acyl-sn-glycerol-3-phosphate acyltransferase (COG0204; EC 2.3.1.51): SH_RS05860 (WP_011275497.1, 207 aa)
  a 1-acyl-sn-glycero-3-phosphate + an acyl-CoA = a 1,2-diacyl-sn-glycero-3-phosphate + CoA
- CdsA, CDP-diglyceride synthetase (COG0575; EC 2.7.7.41): SH_RS08050 (WP_011275939.1, 260 aa)
  a 1,2-diacyl-sn-glycero-3-phosphate + CTP + H(+) = a CDP-1,2-diacyl-sn-glycerol + diphosphate
- Cls, Phosphatidylserine/phosphatidylglycerophosphate/cardiolipin synthase (COG1502; EC 2.7.8.8): SH_RS04485 (WP_011275257.1, 494 aa), SH_RS07735 (WP_011275880.1, 493 aa)
  a CDP-1,2-diacyl-sn-glycerol + L-serine = a 1,2-diacyl-sn-glycero-3-phospho-L-serine + CMP + H(+)
- PgsA, Phosphatidylglycerophosphate synthase (COG0558; EC 2.7.8.5): SH_RS07935 (WP_011275916.1, 191 aa)
  a CDP-1,2-diacyl-sn-glycerol + sn-glycerol 3-phosphate = a 1,2-diacyl-sn-glycero-3-phospho-(1'-sn-glycero-3'-phosphate) + CMP + H(+)
- PgpB, Membrane-associated phospholipid phosphatase (COG0671; EC 3.1.3.27): SH_RS07255 (WP_011275784.1, 207 aa), SH_RS12410 (WP_011276806.1, 228 aa)
  a 1,2-diacyl-sn-glycero-3-phospho-(1'-sn-glycero-3'-phosphate) + H2O = a 1,2-diacyl-sn-glycero-3-phospho-(1'-sn-glycerol) + phosphate
Not found in this genome: PlsB (COG2937), Psd (COG0688), PgpA (COG1267)
